Organism: Glycine max
Source: MapMan bin assignment (PLAZA 5.0)

Genes assigned to this bin (5):
LOC100793819, LOC100806526, LOC100808771, LOC100817949, LOC100819264

MapMan bin: Amino acid metabolism > biosynthesis > serine family > non-photorespiratory serine > phosphoglycerate dehydrogenase
Identifier: 4.1.4.1.1
Parent bin: Amino acid metabolism > biosynthesis > serine family > non-photorespiratory serine
